Phytohormone action > abscisic acid > perception and signalling > signal transducer (SDIR1)
Aquilegia oxysepala, MapMan bin assignment (PLAZA 5.0)

Identifier: 11.1.2.5
Parent bin: Phytohormone action > abscisic acid > perception and signalling

Genes assigned to this bin (1):
- Aqoxy1G00897
